A KEGG organism pathway
Organism: Bacillus thuringiensis serovar konkukian 97-27 (Prokaryotes > Bacteria > Bacilli > Bacillus)
Derived from the reference map by orthology, which does not show that the pathway is active here.

## Reaction sequence 1
1) Acetyl-CoA <=> Acetyl phosphate. Acetyl-CoA + Orthophosphate <=> CoA + Acetyl phosphate (R00230, EC 2.3.1.8). Catalysed by phosphate acetyltransferase: pta (BT9727_5068).
2) Acetyl phosphate <=> Acetate. ATP + Acetate <=> ADP + Acetyl phosphate (R00315, EC 2.7.2.1). Catalysed by acetate kinase: ackA (BT9727_4371).

## Further reactions
  L-Glutamate => 2-Oxoglutarate. L-Glutamate + NAD+ + H2O <=> 2-Oxoglutarate + Ammonia + NADH + H+ (R00243, EC 1.4.1.2). Catalysed by glutamate dehydrogenase: gdhA (BT9727_1373).
  Taurine + Pyruvate <=> Sulfoacetaldehyde + L-Alanine (R05652, EC 2.6.1.77). Catalysed by taurine-pyruvate aminotransferase: bioA (BT9727_1491).
  L-Alanine <=> Pyruvate. L-Alanine + NAD+ + H2O <=> Pyruvate + Ammonia + NADH + H+ (R00396, EC 1.4.1.1). Catalysed by alanine dehydrogenase: ald (BT9727_0503), ald (BT9727_4357).

## Compounds on the reference map, across all species
Pyruvate; Acetyl-CoA; L-Glutamate; 2-Oxoglutarate; Acetate; L-Alanine; Acetaldehyde; Sulfite; L-Cysteine; Acetyl phosphate; Taurine; L-Cysteate; Hypotaurine; Sulfoacetaldehyde; 3-Sulfino-L-alanine; Cysteamine; Taurocyamine; N-Phosphotaurocyamine; Taurocholate; 2-Hydroxyethanesulfonate; 5-L-Glutamyl-taurine; Aminoacetaldehyde; Sulfoacetate; Sulfoacetyl-CoA

Name of this pathway: Taurine and hypotaurine metabolism - Bacillus thuringiensis serovar konkukian 97-27
KEGG pathway btk00430
Class: Metabolism > Metabolism of other amino acids

## Modules complete in this genome
  Phosphate acetyltransferase-acetate kinase pathway, acetyl-CoA => acetate (M00579)

## Related pathways
  Cysteine and methionine metabolism; Cyanoamino acid metabolism; Glutathione metabolism; Pyruvate metabolism; Sulfur metabolism
